Yersinia pseudotuberculosis PB1/+

Carbohydrate-active enzymes of this genome, by CAZy family (locus or protein name [GenBank protein]).
Taxonomy ID: 502801
Lineage: cellular organisms; Bacteria; Pseudomonadati; Pseudomonadota; Gammaproteobacteria; Enterobacterales; Yersiniaceae; Yersinia; Yersinia pseudotuberculosis complex; Yersinia pseudotuberculosis; +
Glycoside Hydrolases (GH) in 41 proteins; GlycosylTransferases (GT) in 38 proteins; Polysaccharide Lyases (PL) in 9 proteins; Carbohydrate Esterases (CE) in 7 proteins; Auxiliary Activitys (AA) in 2 proteins; Carbohydrate-Binding Modules (CBM) in 12 proteins

GH1 (1): YPTS_1380 [ACC88355.1]
GH2 (1): YPTS_2494 [ACC89455.1]
GH3 (3): YPTS_1105 [ACC88083.1]; YPTS_2533 [ACC89494.1]; YPTS_3621 [ACC90574.1]
GH4 (1): YPTS_3929 [ACC90878.1]
GH5 (1): YPTS_3405 [ACC90360.1]
GH8 (1): YPTS_4053 [ACC91002.1]
GH13 (2): YPTS_3723 [ACC90676.1]; YPTS_4126 [ACC91072.1]
GH18+CBM12 (1): YPTS_3503 [ACC90456.1]
GH20 (1): YPTS_1181 [ACC88156.1]
GH23 (4): YPTS_3360 [ACC90315.1]; YPTS_0617 [ACC87601.1]; YPTS_2420 [ACC89381.1]; YPTS_2991 [ACC89948.1]
GH23+CBM50+CBM50 (2): YPTS_3086 [ACC90043.1]; BZ16_2350 [AJJ66860.1]
GH31 (1): YPTS_3215 [ACC90170.1]
GH36 (1): YPTS_1727 [ACC88694.1]
GH42 (1): YPTS_3219 [ACC90174.1]
GH53 (1): YPTS_3220 [ACC90175.1]
GH73 (1): YPTS_1807 [ACC88774.1]
GH77 (1): YPTS_3970 [ACC90919.1]
GH94 (1): YPTS_3627 [ACC90580.1]
GH102 (1): YPTS_3143 [ACC90098.1]
GH103 (2): YPTS_2779 [ACC89737.1]; YPTS_2124 [ACC89087.1]
GH105 (1): YPTS_3205 [ACC90160.1]
GH130 (1): YPTS_2609 [ACC89569.1]
GH154 (2): YPTS_3209 [ACC90164.1]; BZ16_2478 [AJJ65875.1]
GH186 (1): BZ16_1865 (MdoG) [AJJ68251.1]
GH192 (1): BZ16_2884 [AJJ67501.1]
GHnc (3): YPTS_3373 [ACC90328.1]; YPTS_3378 [ACC90333.1]; BZ16_1837 [AJJ69308.1]
GT1 (1): YPTS_2033 [ACC88999.1]
GT2 (7): YPTS_2001 [ACC88967.1]; YPTS_2586 [ACC89546.1]; YPTS_0053 [ACC87052.1]; YPTS_3909 [ACC90858.1]; YPTS_2031 [ACC88997.1]; YPTS_2404 [ACC89365.1]; YPTS_1048 [ACC88029.1]
GT4 (2): YPTS_1050 (fragment) [ACC88031.1]; YPTS_1052 (possible fragment) [ACC88033.1]
GT5 (1): YPTS_3981 [ACC90930.1]
GT9 (5): YPTS_0579 [ACC87563.1]; YPTS_0055 [ACC87054.1]; YPTS_0056 [ACC87055.1]; YPTS_3910 [ACC90859.1]; BZ16_4038 (RfaQ) [AJJ67136.1]
GT19 (1): YPTS_3110 [ACC90065.1]
GT25 (1): YPTS_1508 [ACC88480.1]
GT26 (1): YPTS_0191 [ACC87188.1]
GT28 (1): YPTS_0715 [ACC87699.1]
GT30 (2): YPTS_0054 [ACC87053.1]; BZ16_3507 [AJJ68454.1]
GT35 (2): YPTS_3971 [ACC90920.1]; YPTS_3980 [ACC90929.1]
GT41 (1): YPTS_0923 [ACC87904.1]
GT51 (4): YPTS_1122 [ACC88098.1]; YPTS_3951 [ACC90900.1]; YPTS_0770 [ACC87754.1]; YPTS_3682 [ACC90635.1]
GT56 (1): YPTS_0189 [ACC87186.1]
GT60 (1): YPTS_2773 [ACC89733.1]
GT83 (1): YPTS_2401 [ACC89362.1]
GT108 (2): BZ16_1886 [AJJ66624.1]; YPTS_2608 [ACC89568.1]
GT119 (2): BZ16_39 (FtsW) [AJJ67830.1]; BZ16_462 (MrdB) [AJJ66962.1]
GT120 (1): BZ16_3641 [AJJ66334.1]
GT121 (1): BZ16_4039 [AJJ65636.1]
PL2 (2): YPTS_2432 [ACC89393.1]; YPTS_4050 [ACC90999.1]
PL8 (1): YPTS_3194 [ACC90149.1]
PL17 (1): YPTS_0529 [ACC87515.1]
PL22 (1): YPTS_2442 [ACC89403.1]
PL38 (4): YPTS_0535 [ACC87521.1]; BZ16_3993 [AJJ67523.1]; YPTS_0530 [ACC87516.1]; BZ16_3988 [AJJ68242.1]
CE4 (1): YPTS_3080 [ACC90037.1]
CE4+GH153 (1): YPTS_2000 [ACC88966.1]
CE8 (1): YPTS_0591 [ACC87575.1]
CE9 (2): YPTS_3203 [ACC90158.1]; YPTS_1176 [ACC88151.1]
CE11 (2): YPTS_0721 [ACC87705.1]; BZ16_46 (LpxC) [AJJ68480.1]
AA10 (1): YPTS_0941 [ACC87922.1]
AA10+CBM12 (1): YPTS_3504 [ACC90457.1]
CBM32 (1): YPTS_4049 [ACC90998.1]
CBM34+GH13 (1): YPTS_0963 [ACC87944.1]
CBM48+GH13 (2): YPTS_3984 [ACC90933.1]; YPTS_3983 [ACC90932.1]
CBM50 (3): BZ16_907 [AJJ69055.1]; BZ16_126 [AJJ66947.1]; BZ16_1402 [AJJ68963.1]
CBM50+CBM50 (1): YPTS_0450 [ACC87436.1]